A KEGG organism pathway
Organism: Cellulomonas sp. H30R-01 (Prokaryotes > Bacteria > Actinomycetota > Cellulomonas)
Projected from a reference pathway through KEGG orthologs, so not all of it need apply to this organism.

Reactions:
- Succinate + Quinone => Fumarate + Hydroquinone. Quinone + Succinate <=> Hydroquinone + Fumarate (R02164, EC 1.3.5.1). Catalysed by succinate dehydrogenase flavoprotein subunit: GXP71_01470, GXP71_13710; succinate dehydrogenase iron-sulfur subunit: GXP71_01465; succinate dehydrogenase cytochrome b subunit: sdhC (GXP71_01480); succinate dehydrogenase membrane anchor subunit: sdhD (GXP71_01475).
- Ubiquinone + NADH + H+ => Ubiquinol + NAD+. Ubiquinone + NADH + H+ + 4 H+ <=> Ubiquinol + NAD+ + 4 H+ (R11945, EC 7.1.1.2). Catalysed by NADH-quinone oxidoreductase subunit A: GXP71_11680; NADH-quinone oxidoreductase subunit B: GXP71_11675; NADH-quinone oxidoreductase subunit C: GXP71_11670; NADH-quinone oxidoreductase subunit D: GXP71_11665; NADH-quinone oxidoreductase subunit E: nuoE (GXP71_11660); NADH-quinone oxidoreductase subunit F: nuoF (GXP71_11655); NADH-quinone oxidoreductase subunit G: GXP71_11650; NADH-quinone oxidoreductase subunit H: nuoH (GXP71_11645); NADH-quinone oxidoreductase subunit I: nuoI (GXP71_11640); NADH-quinone oxidoreductase subunit J: GXP71_11635; NADH-quinone oxidoreductase subunit K: nuoK (GXP71_11630); NADH-quinone oxidoreductase subunit L: nuoL (GXP71_11625); NADH-quinone oxidoreductase subunit M: GXP71_11620; NADH-quinone oxidoreductase subunit N: nuoN (GXP71_11615).

Other genes on the map:
- GXP71_00930: NAD(P)/FAD-dependent oxidoreductase [K03885; EC 1.6.5.9]
- GXP71_05580: NAD(P)/FAD-dependent oxidoreductase [K03885; EC 1.6.5.9]
- GXP71_06335: NAD(P)/FAD-dependent oxidoreductase [K03885; EC 1.6.5.9]
- GXP71_17375: FAD-dependent oxidoreductase [K03885; EC 1.6.5.9]
- GXP71_18510: FAD-dependent oxidoreductase [K03885; EC 1.6.5.9]
- GXP71_07785: Rieske (2Fe-2S) protein [K03890; EC 7.1.1.8]
- GXP71_07790: cytochrome bc complex cytochrome b subunit [K03891; EC 7.1.1.8]
- GXP71_07780: c-type cytochrome [K03889; EC 7.1.1.8]
- GXP71_06265: protoheme IX farnesyltransferase [K02257; EC 2.5.1.141]
- GXP71_07810: cytochrome c oxidase subunit 4 [K27109; EC 7.1.1.9]
- GXP71_07775: heme-copper oxidase subunit III [K02276; EC 7.1.1.9]
- ctaD (GXP71_07815): cytochrome c oxidase subunit I [K02274; EC 7.1.1.9]
- coxB (GXP71_07820): cytochrome c oxidase subunit II [K02275; EC 7.1.1.9]
- GXP71_05250: heme A synthase [K02259; EC 1.17.99.9]
- GXP71_05565: cytochrome ubiquinol oxidase subunit I [K00425; EC 7.1.1.7]
- GXP71_09305: cytochrome ubiquinol oxidase subunit I [K00425; EC 7.1.1.7]
- GXP71_05570: cytochrome d ubiquinol oxidase subunit II [K00426; EC 7.1.1.7]
- GXP71_01870: F0F1 ATP synthase subunit alpha [K02111; EC 7.1.2.2, 7.2.2.1]
- atpD (GXP71_01880): F0F1 ATP synthase subunit beta [K02112; EC 7.1.2.2, 7.2.2.1]
- GXP71_01875: F0F1 ATP synthase subunit gamma [K02115]
- GXP71_01865: F0F1 ATP synthase subunit delta [K02113]
- GXP71_01885: F0F1 ATP synthase subunit epsilon [K02114]
- atpB (GXP71_01850): F0F1 ATP synthase subunit A [K02108]
- GXP71_01860: F0F1 ATP synthase subunit B [K02109]
- atpE (GXP71_01855): ATP synthase F0 subunit C [K02110]
- GXP71_19195: inorganic diphosphatase [K01507; EC 3.6.1.1]
- GXP71_12285: RNA degradosome polyphosphate kinase [K00937; EC 2.7.4.1]
- ppk2 (GXP71_09155): polyphosphate kinase 2 [K22468; EC 2.7.4.34]
- ppk2 (GXP71_10070): polyphosphate kinase 2 [K22468; EC 2.7.4.34]

This pathway is Oxidative phosphorylation - Cellulomonas sp. H30R-01.
KEGG pathway celh00190
Class: Metabolism > Energy metabolism

Modules complete in this genome:
- NADH:quinone oxidoreductase, prokaryotes (M00144)
- Succinate dehydrogenase, prokaryotes (M00149)
- Cytochrome bc1 complex respiratory unit (M00151)
- Cytochrome c oxidase, prokaryotes (M00155)
- F-type ATPase, prokaryotes and chloroplasts (M00157)
